A KEGG organism pathway
Organism: Acropora millepora (Eukaryotes > Animals > other Eumetazoa > Cnidarians)
Genes are placed on KEGG's reference pathway by orthology. The organism may not use every step.

[Genes]
- 114948850: tumor necrosis factor receptor superfamily member 16-like isoform X1 [K02583]
- 114954968: uncharacterized protein LOC114954968 [K02583]
- 114963936: tumor necrosis factor receptor superfamily member 16-like isoform X1 [K02583]
- 114973468: tumor necrosis factor receptor superfamily member 16-like [K02583]
- 114975783: tumor necrosis factor receptor superfamily member 1A-like [K02583]
- 122964090: uncharacterized protein LOC122964090 [K02583]

This pathway is Virion - Ebolavirus, Lyssavirus and Morbillivirus - Acropora millepora.
KEGG pathway amil03265
Class: Genetic Information Processing > Information processing in viruses
